Organism: Chenopodium quinoa
Source: MapMan bin assignment (MapMan store resource 546)

Genes assigned to this bin (4):
aur62032952-ra, aur62015599-ra, aur62017730-ra, aur62029311-ra

MapMan bin: Cytoskeleton organisation > microfilament network > myosin microfilament-based motor protein activities > class VIII myosin motor protein
Identifier: 20.2.4.2
Parent bin: Cytoskeleton organisation > microfilament network > myosin microfilament-based motor protein activities
